Threonine and Lysine Metabolism in Streptobacillus notomytis KWG2
Subsystem of EMBL GEMs Streptobacillus notomytis KWG2, a genome-scale metabolic model of Streptobacillus notomytis KWG2. It holds 5 reactions and 5 genes.
The model file names no subsystems; reactions are grouped by the subsystem or pathway that their identifiers have in BiGG, VMH, KEGG or MetaCyc, so a group may be only a fragment of its pathway.

1. Aspartate-semialdehyde dehydrogenase, EC 1.2.1.11
   L-Aspartate 4-semialdehyde + NADP+ + Phosphate ⇌ 4-Phospho-L-aspartate + H+ + NADPH  (cytosol)
   Genes: WP_073507646.1

2. Aspartate kinase, EC 2.7.2.4
   L-Aspartate + ATP ⇌ 4-Phospho-L-aspartate + ADP  (cytosol)
   Genes: WP_066900971.1

3. Diaminopimelate epimerase, EC 5.1.1.7
   LL-2,6-Diaminoheptanedioate ⇌ Meso-2,6-Diaminoheptanedioate  (cytosol)
   Genes: WP_083573703.1

4. Dihydrodipicolinate synthase
   L-Aspartate 4-semialdehyde + Pyruvate → 2,3-Dihydrodipicolinate + H+ + 2 H2O  (cytosol)
   Genes: WP_073507648.1

5. Dihydrodipicolinate reductase (NADPH), EC 1.3.1.26
   2,3-Dihydrodipicolinate + H+ + NADPH → NADP+ + 2,3,4,5-Tetrahydrodipicolinate  (cytosol)
   Genes: WP_012859019.1

Genes: WP_073507646.1, WP_066900971.1, WP_083573703.1, WP_012859019.1, WP_073507648.1